Sucrose biosynthesis in Gossypium laxum

Class: Glycan biosynthesis. Proteins placed by automatic annotation (unreviewed entries).

Sub-pathway: sucrose from D-fructose 6-phosphate and UDP-alpha-D-glucose
Step 1 of 2: sucrose-phosphate synthase (EC 2.4.1.14). Genes: Golax_025324 (A0A7J8ZG73), Golax_008615 (A0A7J9AAF0), Golax_003632 (A0A7J9AG02), Golax_021677 (A0A7J9ALV2), Golax_001519 (A0A7J9AXF7)
  beta-D-fructose 6-phosphate + UDP-alpha-D-glucose = sucrose 6(F)-phosphate + UDP + H(+) [RHEA:22172]
